L-tryptophan biosynthesis in Pollutimonas harenae

Class: Amino-acid biosynthesis. Proteins placed by automatic annotation (unreviewed entries).

Sub-pathway: L-tryptophan from chorismate
Step 1 of 5: anthranilate synthase (EC 4.1.3.27). Genes: trpE (H0A62_04955, A0A853GS15)
  chorismate + L-glutamine = anthranilate + pyruvate + L-glutamate + H(+) [RHEA:21732]
Step 2 of 5: anthranilate phosphoribosyltransferase (EC 2.4.2.18). Genes: trpD (H0A62_04945, A0A853H119)
  N-(5-phospho-beta-D-ribosyl)anthranilate + diphosphate = 5-phospho-alpha-D-ribose 1-diphosphate + anthranilate [RHEA:11768]
Step 3 of 5: phosphoribosylanthranilate isomerase (EC 5.3.1.24). Genes: trpF (H0A62_09715, A0A853H1H4)
  N-(5-phospho-beta-D-ribosyl)anthranilate = 1-(2-carboxyphenylamino)-1-deoxy-D-ribulose 5-phosphate [RHEA:21540]
Step 4 of 5: indole-3-glycerol-phosphate synthase (EC 4.1.1.48). Genes: trpC (H0A62_04940, A0A853H488)
  1-(2-carboxyphenylamino)-1-deoxy-D-ribulose 5-phosphate + H(+) = (1S,2R)-1-C-(indol-3-yl)glycerol 3-phosphate + CO2 + H2O [RHEA:23476]
Step 5 of 5: tryptophan synthase (EC 4.2.1.20). Genes: trpA (H0A62_07875, A0A853GTN3), trpB (H0A62_07870, A0A853GXP7)
  (1S,2R)-1-C-(indol-3-yl)glycerol 3-phosphate + L-serine = D-glyceraldehyde 3-phosphate + L-tryptophan + H2O [RHEA:10532]
